70346.7 (emmamglass/ProbioticsAndWomensHealth): Arginine and proline metabolism
Organism: Acinetobacter variabilis
29 reactions and 33 genes.
The model file names no subsystems; reactions are grouped by the subsystem or pathway that their identifiers have in BiGG, VMH, KEGG or MetaCyc, so a group may be only a fragment of its pathway.
The model names genes by KEGG entries, such as alw:FOB21_15510. These are probably homologs, not this organism's own genes.

1. 2-N-acetyl-L-ornithine:2-oxoglutarate 5-aminotransferase (rxn30089_c), EC 2.6.1.11
   N-Acetylornithine + 2-Oxoglutarate ⇌ 2-Acetamido-5-oxopentanoate + L-Glutamate  (cytosol)
   Genes: alw:FOB21_15510

2. 2-N-acetyl-L-ornithine:L-glutamate N-acetyltransferase (rxn38121_c), EC 2.3.1.35
   L-Glutamate + N-Acetylornithine ⇌ Ornithine + N-Acetyl-L-glutamate  (cytosol)
   Genes: asj:AsACE_CH02285

3. L-Ornithine Ammonia-Lyase (Cyclizing; L-Proline-Forming) (rxn00471_c), EC 4.3.1.12
   Ornithine → L-Proline + NH3  (cytosol)
   Genes: car:cauri_1343

4. 1-pyrroline-5-carboxylate reductase (rxn38909_c), EC 1.5.1.2
   L-Proline + NADP ⇌ 1-Pyrroline-5-carboxylate + NADPH + 2 H+  (cytosol)
   Genes: asj:AsACE_CH00582

5. 1-pyrroline-5-carboxylate reductase (rxn38910_c), EC 1.5.1.2
   NAD + L-Proline ⇌ NADH + 2 H+ + 1-Pyrroline-5-carboxylate  (cytosol)
   Genes: asj:AsACE_CH00582

6. Ornithine Decarboxylase (rxn31977_c), EC 4.1.1.17
   Ornithine + H+ → Putrescine + CO2  (cytosol)
   Genes: nsh:GXM_10276

7. Carbamoyl-phosphate:L-ornithine carbamoyltransferase (rxn28051_c), EC 2.1.3.3
   Ornithine + Carbamoylphosphate → Phosphate + H+ + Citrulline  (cytosol)
   Genes: asj:AsACE_CH01287

8. ACETYLGLUTKIN-RXN (rxn30332_c), EC 2.7.2.8
   ATP + N-Acetyl-L-glutamate ⇌ n-acetylglutamyl-phosphate + ADP  (cytosol)
   Genes: alw:FOB21_13420

9. N-Acetyl-G-Glutamyl-Phosphate Reductase, Irreversible, Mitochondrial (rxn30339_c), EC 1.2.1.38
   NADPH + H+ + n-acetylglutamyl-phosphate ⇌ NADP + Phosphate + 2-Acetamido-5-oxopentanoate  (cytosol)
   Genes: asj:AsACE_CH01280

10. Amino-Acid N-Acetyltransferase (rxn33610_c), EC 2.3.1.1
   Acetyl-CoA + L-Glutamate → CoA + H+ + N-Acetyl-L-glutamate  (cytosol)
   Genes: asj:AsACE_CH02285 or dsy:DSY1415 or alw:FOB21_10210 or nwe:SAMEA3174300_2032 or myn:MyAD_11555

11. ATP-L-glutamate 5-phosphotransferase (rxn38123_c), EC 2.7.2.11
   ATP + L-Glutamate ⇌ L-Glutamyl 5-phosphate + ADP  (cytosol)
   Genes: asj:AsACE_CH00991

12. Glutamate-5-Semialdehyde Dehydrogenase, Glyoxysome (rxn34567_c), EC 1.2.1.41
   NADPH + H+ + L-Glutamyl 5-phosphate → NADP + Phosphate + L-Glutamate5-semialdehyde  (cytosol)
   Genes: alw:FOB21_12200

13. L-Glutamate 5-semialdehyde:NAD+ oxidoreductase (rxn33820_c), EC 1.2.1.88, 1.5.1.12
   L-Glutamate5-semialdehyde + H2O + NAD ⇌ NADH + L-Glutamate + 2 H+  (cytosol)
   Genes: asj:AsACE_CH01244

14. N-Succinyl-L-Glutamate Amidohydrolase (rxn32708_c), EC 3.5.1.96
   H2O + N-Succinyl-L-glutamate ⇌ L-Glutamate + Succinate  (cytosol)
   Genes: ajo:RZ95_12810

15. N2-Succinyl-L-Ornithine:2-Oxoglutarate 5-Aminotransferase (rxn33174_c), EC 2.6.1.13, 2.6.1.81
   2-Oxoglutarate + N2-Succinyl-L-ornithine ⇌ L-Glutamate + N-Succinyl-L-glutamate 5-semialdehyde  (cytosol)
   Genes: ajo:RZ95_12830

16. L-erythro-4-Hydroxyglutamate:2-oxoglutarate aminotransferase (rxn32253_c), EC 2.6.1.1, 2.6.1.23
   (2S,4R)-2-amino-4-hydroxypentanedioate + 2-Oxoglutarate ⇌ (2R)-2-hydroxy-4-oxopentanedioate + L-Glutamate  (cytosol)
   Genes: pmut:DPM13_18890 or aid:CTZ23_09745

17. N-Succinyl-L-Glutamate 5-Semialdehyde:Nad+ Oxidoreductase (rxn32844_c), EC 1.2.1.-, 1.2.1.71
   N-Succinyl-L-glutamate 5-semialdehyde + H2O + NAD ⇌ N-Succinyl-L-glutamate + NADH + 2 H+  (cytosol)
   Genes: ajo:RZ95_12820

18. N4-Acetylaminobutanal:NAD+ oxidoreductase (rxn33696_c), EC 1.2.1.3
   N4-Acetylaminobutanal + H2O + NAD ⇌ 4-Acetamidobutanoate + NADH + 2 H+  (cytosol)
   Genes: sld:T261_0279 or lsp:Bsph_0114 or alw:FOB21_03025 or bxe:Bxe_A0172

19. 4-Aminobutyraldehyde:NAD+ oxidoreductase (rxn33132_c), EC 1.2.1.3
   4-Aminobutanal + H2O + NADP ⇌ GABA + NADPH + 2 H+  (cytosol)
   Genes: sld:T261_0279 or lsp:Bsph_0114 or alw:FOB21_03025 or bxe:Bxe_A0172

20. 1-pyrroline dehydrogenase (rxn30209_c), EC 1.2.1.-, 1.2.1.19, 1.2.1.3
   H2O + NAD + 4-Aminobutanal ⇌ NADH + 2 H+ + GABA  (cytosol)
   Genes: sld:T261_0279 or lsp:Bsph_0114 or alw:FOB21_03025 or bxe:Bxe_A0172

21. HPROa (rxn30397_c), EC 1.5.1.2
   trans-4-Hydroxy-L-proline + NAD ⇌ 3-Hydroxy-L-1-pyrroline-5-carboxylate + NADH + 2 H+  (cytosol)
   Genes: asj:AsACE_CH00582

22. L-hydroxyproline dehydrogenase (NADP) (rxn30398_c), EC 1.5.1.2
   NADP + trans-4-Hydroxy-L-proline ⇌ NADPH + 2 H+ + 3-Hydroxy-L-1-pyrroline-5-carboxylate  (cytosol)
   Genes: asj:AsACE_CH00582

23. rxn05124 (rxn05124_c), EC 1.4.3.-, 1.4.3.M3
   gamma-L-Glutamylputrescine + H2O + O2 → gamma-glutamyl-gamma-butyraldehyde + NH3 + H2O2  (cytosol)
   Genes: bac:BamMC406_5161 or bmar:HF888_00605

24. 4-Guanidinobutanamide amidohydrolase (rxn38142_c), EC 3.5.1.4
   4-Guanidinobutanamide + H2O → 4-Guanidinobutanoate + NH3  (cytosol)
   Genes: lagg:B0E33_10030 or alw:FOB21_01170

25. Succinyl-Coa:L-Arginine N2-Succinyltransferase (rxn33032_c), EC 2.3.1.109
   L-Arginine + Succinyl-CoA → N2-Succinyl-L-arginine + CoA + H+  (cytosol)
   Genes: ajo:RZ95_12825

26. N2-Succinyl-L-Arginine Iminohydrolase (Decarboxylating) (rxn33730_c), EC 2.6.1.69, 3.5.3.23
   2 H2O + 2 H+ + N2-Succinyl-L-arginine → N2-Succinyl-L-ornithine + CO2 + 2 NH3  (cytosol)
   Genes: ajo:RZ95_12815

27. Urea:carbon-dioxide ligase (ADP-forming) (rxn35318_c), EC 6.3.4.6
   ATP + Urea + H2CO3 ⇌ ADP + Phosphate + H+ + Allophanate  (cytosol)
   Genes: arj:DOM24_03830

28. Urea-1-carboxylate amidohydrolase (rxn00002_c), EC 3.5.1.54
   Allophanate + H2O + 3 H+ → 2 CO2 + 2 NH3  (cytosol)
   Genes: ndp:E2C04_14660 or asj:AsACE_CH01428

29. L-erythro-4-Hydroxyglutamate:NAD+ oxidoreductase (rxn03424_c), EC 1.5.1.12, 1.5.99.8
   4-Hydroxy-L-glutamate + NADH + 2 H+ ⇌ L-4-Hydroxyglutamatesemialdehyde + H2O + NAD  (cytosol)
   Genes: asj:AsACE_CH01244

Genes: alw:FOB21_15510, asj:AsACE_CH02285, dsy:DSY1415, alw:FOB21_10210, nwe:SAMEA3174300_2032, myn:MyAD_11555, sld:T261_0279, lsp:Bsph_0114, alw:FOB21_03025, bxe:Bxe_A0172, asj:AsACE_CH00582, asj:AsACE_CH00991, bac:BamMC406_5161, bmar:HF888_00605, car:cauri_1343, lagg:B0E33_10030, alw:FOB21_01170, ajo:RZ95_12825, ndp:E2C04_14660, asj:AsACE_CH01428, alw:FOB21_13420, ajo:RZ95_12820, ajo:RZ95_12815, ajo:RZ95_12810, arj:DOM24_03830, ajo:RZ95_12830, asj:AsACE_CH01244, nsh:GXM_10276, asj:AsACE_CH01280, alw:FOB21_12200, pmut:DPM13_18890, aid:CTZ23_09745, asj:AsACE_CH01287